Non-phosphorylated Entner-Doudoroff pathway in Caldanaerobacter subterraneus sub tengcongensis MB4

Genome GCF_000007085.1 (Clostridia); 3 of 11 orthologous groups present.

- Gdh, Glucose 1-dehydrogenase (COG1063; EC 1.1.1.47): TTE_RS03340 (WP_011025098.1, 352 aa), TTE_RS07590 (WP_011025826.1, 317 aa), TTE_RS11510 (WP_041587222.1, 347 aa)
- GntF, Gluconate kinase (COG1070; EC 2.7.1.12): TTE_RS09305 (WP_011026084.1, 494 aa)
- GarK, Glycerate 2-kinase (COG1929; EC 2.7.1.165): TTE_RS12500 (WP_011026611.1, 377 aa)
Not found in this genome: Gld (COG2303), Gnl (COG3386), GntK (COG3265), Gad (COG4948), CutA (COG1529), CutB (COG1319), CutC (COG2080), GckA (COG2379)
